Pathway: Glycosaminoglycan biosynthesis - keratan sulfate - Schistocerca gregaria (desert locust)
KEGG pathway sgre00533
Organism: Schistocerca gregaria (desert locust) (Eukaryotes > Animals > Insects > other Insecta)
Genes are placed on KEGG's reference pathway by orthology. The organism may not use every step.
Class: Metabolism > Glycan biosynthesis and metabolism

Genes:
126291845: alpha-(1,6)-fucosyltransferase-like isoform X1 [K00717; EC 2.4.1.68]
